Non-homologous end-joining - Saccharothrix espanaensis
KEGG pathway sesp03450
Organism: Saccharothrix espanaensis (Prokaryotes > Bacteria > Actinomycetota > Saccharothrix)
Genes are placed on KEGG's reference pathway by orthology. The organism may not use every step.
Class: Genetic Information Processing > Replication and repair

Nonhomologous end joining (NHEJ) eliminates DNA double-strand breaks (DSBs) by direct ligation. NHEJ involves binding of the KU heterodimer to double-stranded DNA ends, recruitment of DNA-PKcs (MRX complex in yeast), processing of ends, and recruitment of the DNA ligase IV (LIG4)-XRCC4 complex, which brings about ligation. A recent study shows that bacteria accomplish NHEJ using just two proteins (Ku and DNA ligase), whereas eukaryotes require many factors. NHEJ repairs DSBs at all stages of the cell cycle, bringing about the ligation of two DNA DSBs without the need for sequence homology, and so is error-prone.

## Genes
- BN6_42890: putative DNA repair protein, Ku family [K10979]
- BN6_42900: putative DNA repair protein, Ku family [K10979]
- lig (BN6_34290): ATP-dependent DNA ligase [K01971; EC 6.5.1.1]
- BN6_42910: putative DNA ligase [K01971; EC 6.5.1.1]
- BN6_42920: putative DNA polymerase, LigD family [K01971; EC 6.5.1.1]
- BN6_58390: DNA polymerase LigD, polymerase domain-containing protein [K01971; EC 6.5.1.1]
